Organism: Homo sapiens

Components:
1. MMUT (Methylmalonyl-CoA mutase, mitochondrial, UniProt P22033)
2. OXLD1 (Oxidoreductase-like domain-containing protein 1, UniProt Q5BKU9)
3. GRPEL2 (GrpE protein homolog 2, mitochondrial, UniProt Q8TAA5)

hu.MAP: huMAP3_10387.1
Evidence: machine learning method evidence used in automatic assertion (ECO:0008004)

Complex: Predicted complex GRPEL2-MMUT-OXLD1
Complex Portal accession: CPX-24175